A KEGG organism pathway
Organism: Strix uralensis (Ural owl) (Eukaryotes > Animals > Birds > Strigiformes)
Projected from a reference pathway through KEGG orthologs, so not all of it need apply to this organism.
Only part of this genome's gene assignments is listed here.

## Reaction sequence 1 (genes listed for only part of it)
1) 1-Phosphatidyl-D-myo-inositol => (GlcNAc)1 (Ino-P)1. UDP-N-acetyl-D-glucosamine + 1-Phosphatidyl-D-myo-inositol <=> UDP + G00143 (R05916, EC 2.4.1.198). Catalysed by phosphatidylinositol N-acetylglucosaminyltransferase subunit A: PIGA (141939299); phosphatidylinositol N-acetylglucosaminyltransferase subunit H: PIGH (141943221); phosphatidylinositol N-acetylglucosaminyltransferase subunit C: PIGC (141946676); phosphatidylinositol N-acetylglucosaminyltransferase subunit Q: PIGQ (141950774); phosphatidylinositol N-acetylglucosaminyltransferase subunit P: PIGP (141939151); dolichol phosphate-mannose biosynthesis regulatory protein: DPM2 (141952861).
2) (GlcNAc)1 (Ino-P)1 => (GlcN)1 (Ino-P)1. G00143 + H2O <=> G00144 + Acetate (R05917, EC 3.5.1.89). Catalysed by N-acetylglucosaminylphosphatidylinositol deacetylase: PIGL (141952676).
3) (GlcN)1 (Ino-P)1 => (GlcN)1 (Ino(acyl)-P)1. Reaction R05918.
4) (GlcN)1 (Ino(acyl)-P)1 => (GlcN)1 (Ino(acyl)-P)1 (Man)1. Dolichyl phosphate D-mannose + G00145 <=> Dolichyl phosphate + G00146 (R05919, EC 2.4.1.-). Catalysed by GPI mannosyltransferase 1 subunit M: PIGM (141941092).
5) (GlcN)1 (Ino(acyl)-P)1 (Man)1 <=> (GlcN)1 (Ino(acyl)-P)1 (Man)2. G00146 + Dolichyl phosphate D-mannose <=> G13128 + Dolichyl phosphate (R12350, EC 2.4.1.-). Catalysed by GPI mannosyltransferase 2: PIGV (141954642).
6) (GlcN)1 (Ino(acyl)-P)1 (Man)2 <=> (GlcN)1 (Ino(acyl)-P)1 (Man)2 (EtN)1 (P)1. G13128 + Phosphatidylethanolamine <=> G00148 + 1,2-Diacyl-sn-glycerol (R12351, EC 2.7.-.-). Catalysed by GPI ethanolamine phosphate transferase 1: PIGN (141945453).
7) (GlcN)1 (Ino(acyl)-P)1 (Man)2 (EtN)1 (P)1 => (GlcN)1 (Ino(acyl)-P)1 (Man)3 (EtN)1 (P)1. Dolichyl phosphate D-mannose + G00148 <=> Dolichyl phosphate + G00149 (R05922, EC 2.4.1.-). Catalysed by GPI mannosyltransferase 3: PIGB (141948511).
8) (GlcN)1 (Ino(acyl)-P)1 (Man)3 (EtN)1 (P)1 => (GlcN)1 (Ino(acyl)-P)1 (Man)3 (EtN)2 (P)2. Phosphatidylethanolamine + G00149 <=> 1,2-Diacyl-sn-glycerol + G13044 (R08107, EC 2.7.-.-). Catalysed by GPI ethanolamine phosphate transferase 2/3 subunit F: PIGF (141941210).
9) (GlcN)1 (Ino(acyl)-P)1 (Man)3 (EtN)2 (P)2 => (GlcN)1 (Ino(acyl)-P)1 (Man)3 (EtN)3 (P)3. Phosphatidylethanolamine + G13044 <=> 1,2-Diacyl-sn-glycerol + G13152 (R12702, EC 2.7.-.-). Catalysed by GPI ethanolamine phosphate transferase 2/3 subunit F: PIGF; ethanolamine phosphate transferase 2 subunit G: PIGG (141937603).

## Reaction sequence 2 (genes listed for only part of it)
1) C22970 => C22971. C22970 + H2O <=> C22971 + Hexadecanoic acid (R13398, EC 3.-.-.-). Catalysed by GPI inositol-deacylase: PGAP1 (141945142).
2) C22971 => C22963. C22971 + H2O <=> C22963 + Ethanolamine phosphate (R13399, EC 3.1.-.-). Catalysed by ethanolamine phosphate phosphodiesterase: MPPE1 (141947205).
3) C22963 => C22964. C22963 + H2O <=> C22964 + Unsaturated fatty acid (R13394, EC 3.1.1.-). Catalysed by post-GPI attachment to proteins factor 3: PGAP3 (141953512).
4) C22964 => C22965. Reaction R13396.

## Further reactions
  Dolichyl phosphate D-mannose + (GlcN)1 (Ino(acyl)-P)1 (Man)3 (EtN)1 (P)1 => (GlcN)1 (Ino(acyl)-P)1 (Man)4 (EtN)1 (P)1. Dolichyl phosphate D-mannose + G00149 <=> Dolichyl phosphate + G00140 (R07129, EC 2.4.1.-). Catalysed by GPI mannosyltransferase 4: PIGZ (141947005).
  (GlcN)1 (Ino(acyl)-P)1 (Man)4 (EtN)1 (P)1 + Phosphatidylethanolamine => (GlcN)1 (Ino(acyl)-P)1 (Man)4 (EtN)2 (P)2. Phosphatidylethanolamine + G00140 <=> 1,2-Diacyl-sn-glycerol + G00141 (R05923, EC 2.7.-.-). Catalysed by GPI ethanolamine phosphate transferase 2/3 subunit F: PIGF.
  (GlcN)1 (Ino(acyl)-P)1 (Man)4 (EtN)2 (P)2 + Phosphatidylethanolamine => (GlcN)1 (Ino(acyl)-P)1 (Man)4 (EtN)3 (P)3. Phosphatidylethanolamine + G00141 <=> 1,2-Diacyl-sn-glycerol + G00151 (R05924, EC 2.7.-.-). Catalysed by GPI ethanolamine phosphate transferase 2/3 subunit F: PIGF; ethanolamine phosphate transferase 2 subunit G: PIGG.
  C22972 => Hexadecanoic acid + C22966. C22972 + H2O <=> C22966 + Hexadecanoic acid (R12687, EC 3.-.-.-). Catalysed by GPI inositol-deacylase: PGAP1.
  C22966 => C22967. C22966 + H2O <=> C22967 + Unsaturated fatty acid (R13395, EC 3.1.1.-). Catalysed by post-GPI attachment to proteins factor 3: PGAP3.
  (GlcN)1 (Man)3 (EtN)2 (P)2 (protein)1 (Ino-P)1 => (GalNAc)1 (GlcN)1 (Man)3 (EtN)2 (P)2 (protein)1 (Ino-P)1. UDP-N-acetyl-D-galactosamine + G13046 <=> UDP + G13350 (R13390). Catalysed by post-GPI attachment to proteins factor 4: PGAP4 (141937457).

## Other genes on the map
  GPAA1 (141952341): GPI-anchor transamidase subunit GAA1 [K05289]
  PIGK (141946477): GPI-anchor transamidase subunit K [K05290]
  PIGS (141952764): GPI-anchor transamidase subunit S [K05291]
  PIGT (141951909): GPI-anchor transamidase subunit T [K05292]
  PIGU (141951688): GPI-anchor transamidase subunit U [K05293]

Name of this pathway: Glycosylphosphatidylinositol (GPI)-anchor biosynthesis - Strix uralensis (Ural owl)
KEGG pathway sura00563
Class: Metabolism > Glycan biosynthesis and metabolism
